Organism: Zostera marina
Source: ZmarinaCyc enzyme list, placed on PMN pathways by enzyme name (computationally predicted pathway/genome database)

Steps:
1. H+ + L-serine + palmitoyl-CoA => CO2 + 3-dehydrosphinganine + coenzyme A (EC 2.3.1.50)
   enzyme: serine palmitoyltransferase, encoded by Zosma01g07630, Zosma03g22200, Zosma01g37210, Zosma04g17030
2. 3-dehydrosphinganine + NADPH + H+ => sphinganine + NADP+ (EC 1.1.1.102)
   enzyme: 3-ketodihydrosphingosine reductase, encoded by Zosma06g02080, Zosma04g16690, Zosma04g17060
3. sphinganine + an acyl-CoA => a dihydroceramide + coenzyme A + H+ (EC 2.3.1.24)
   no enzyme is linked to this step in the database
4. a dihydroceramide + a sterol 3-glucoside => a β-D-glucosyl-N-acylsphinganine + a sterol (EC 2.4.1)
   no enzyme is linked to this step in the database
5. UDP-α-D-glucose + a dihydroceramide => a β-D-glucosyl-N-acylsphinganine + UDP + H+ (EC 2.4.1.80)
   enzyme: Ceramide glucosyltransferase, encoded by Zosma01g26800
   follows step 3
6. a β-D-glucosyl-N-acylsphinganine + dioxygen + 2 ferrocytochrome b5 + 2 H+ => a β-D-glucosyl-N-acylsphingosine + 2 ferricytochrome b5 + 2 H2O (EC 1.14.19.17)
   no enzyme is linked to this step in the database
   follows step 4
7. a dihydroceramide + dioxygen + 2 ferrocytochrome b5 + 2 H+ => a (C18)-phytoceramide + H2O + 2 ferricytochrome b5 (EC 1.14.18.5)
   enzyme: sphingolipid 4-monooxygenase, encoded by Zosma01g29850, Zosma02g04230, Zosma03g30820, Zosma01g04740
   follows step 3
8. a (C18)-phytoceramide + dioxygen + 2 ferrocytochrome b5 + 2 H+ => an (8E)-4-hydroxysphing-8-enine ceramide + 2 ferricytochrome b5 + 2 H2O (EC 1.14.19.29)
   enzyme: ceramide II desaturase, encoded by Zosma04g04510
9. a dihydroceramide + ATP => a dihydroceramide 1-phosphate + ADP + H+ (EC 2.7.1.138)
   enzyme: Ceramide kinase, encoded by Zosma05g30640
   follows step 3
10. a dihydroceramide + dioxygen + 2 ferrocytochrome b5 + 2 H+ => a (2'R)-2'-hydroxydihydroceramide + 2 ferricytochrome b5 + H2O (EC 1.14.18.7)
   no enzyme is linked to this step in the database
   follows step 3
11. a 1-phosphatidyl-1D-myo-inositol + a dihydroceramide => an inositol phosphodihydroceramide + a 1,2-diacyl-sn-glycerol (EC 2.7.1)
   enzyme: inositolphosphorylceramide synthase, encoded by Zosma03g20760, Zosma04g15450, Zosma01g41050
   follows step 3
12. sphinganine + ATP => H+ + sphinganine 1-phosphate + ADP (EC 2.7.1.91)
   enzyme: sphinganine kinase, encoded by Zosma03g24920, Zosma02g16520
   follows step 2
13. sphinganine + dioxygen + 2 ferrocytochrome b5 + 2 H+ => phytosphingosine + H2O + 2 ferricytochrome b5 (EC 1.14.18.5)
   no enzyme is linked to this step in the database
   follows step 2

Genes (19): Zosma01g07630, Zosma03g22200, Zosma01g37210, Zosma04g17030, Zosma06g02080, Zosma04g16690, Zosma04g17060, Zosma01g26800, Zosma01g29850, Zosma02g04230, Zosma03g30820, Zosma01g04740, Zosma04g04510, Zosma05g30640, Zosma03g20760, Zosma04g15450, Zosma01g41050, Zosma03g24920, Zosma02g16520

Pathway name: sphingolipid biosynthesis (plants)

Identifier: PWY-5129
Synonyms: ceramide biosynthesis (plants)
Pathway class: Sphingolipid Biosynthesis
Evidence in the reference record: computational

Summary (from the reference record of this pathway):
General Background Sphingolipids are ubiquitous components of eukaryotic cells. They are composed of a long-chain base (amino alcohol), an amide linked fatty acyl chain, and a polar head. The predominant long-chain bases in plants are C18 amino alcohols, with sphinganine, 4-hydroxysphinganine, and 4-hydroxy-8-sphingenine being the prevalent long-chain bases. Whilst, the prevalent long-chain bases of many mammalian sphingolipids, sphingosine (4-sphingenine), is found only in trace amounts in plants. The predominant fatty acyl chains in plants are alpha-hydroxy fatty acids, with saturated C22 to C26 hydroxy fatty acyl chains, especially 2-hydroxylignoceric acid, are the most common ones. Ceramide (without a polar head group), glucosylceramide, and derivatives of inositolphosphorylceramide are the predominant plant sphingolipids. Sphingomyelin, which has phosphocholine as the polar head group and is the major phosphosphingolipid in animals, has not been detected in plants. On the other hand, yeast contains exclusively inositolphosphorylceramides. Species- and tissue-specific diversity of the long-chain base and fatty acyl chain exists in plant glucosylceramides. In general, seed glucosylceramides are enriched with dihydroxy long-chain bases and C16 to C20 saturated hydroxy fatty acids. In contrast, leaves are enriched with trihydroxy long-chain bases and very long-chain (C20 to C26) saturated and monoenoic hydroxy fatty acids. Monoenoic hydroxyl fatty acids are predominantly found in glucosylceramides from cold hardy crops and Arabidopsis. It is estimated that sphingolipids account for up to 10% of total lipids in plants. Glucosylceramide is the major sphingolipid. It is a significant lipid component of the plant cell plasma and tonoplast. While our knowledge of sphingolipid functions are mainly learned from studies in mammals and yeast, plant sphingolipids are thought to serve as membrane structural components and signal molecules. About This Pathway Two mechanisms were shown for ceramide formation via condensation of a fatty acyl group with the amino group of a long chain base. One utilizes acyl-CoAs and is catalyzed by sphinganine N-acyltransferase, the other uses free fatty acids by ceramide synthase. The sphinganine N-acyltransferase route is most likely the major route in plants. The relative activity of sphinganine N-acyltransferase using acyl-CoA of varying chain length from 16 to 24 carbons parallel the distribution of fatty acyl chains in glucosylceramides from different plant sources. It suggests that sphinganine N-acyltransferase plays a key role in determining the respective acyl chain composition of naturally occurring plant glucosylceramides. Although hydroxylation of the long chain base can occur with free sphinganine, hydroxylation and desaturation of long chain bases, as well as alpha-hydroxylation of fatty acyl chains, occur primarily after the formation of ceramides.
